Acetyl-CoA biosynthesis in Microbacterium schleiferi

Class: Metabolic intermediate biosynthesis. Proteins placed by automatic annotation (unreviewed entries).

Sub-pathway: acetyl-CoA from acetate
Step 1 of 2: acetate kinase (EC 2.7.2.1). Genes: ackA (IT882_12380, A0A7S8MVN7)
  acetate + ATP = acetyl phosphate + ADP [RHEA:11352]
Step 2 of 2: phosphate acetyltransferase (EC 2.3.1.8). Genes: pta (IT882_12385, A0A7S8MWW5)
  acetyl-CoA + phosphate = acetyl phosphate + CoA [RHEA:19521]
